Organism: Spirodela polyrhiza
Source: MapMan bin assignment (MapMan store resource 545)

Genes assigned to this bin (3):
- spipo7g0011400
- spipo7g0005800
- spipo6g0007800

MapMan bin: Photosynthesis > photophosphorylation > photosystem II > PS-II complex > oxygen-evolving center (OEC) extrinsic components > component OEC16/PsbQ
Identifier: 1.1.1.2.2.3
Parent bin: Photosynthesis > photophosphorylation > photosystem II > PS-II complex > oxygen-evolving center (OEC) extrinsic components
